# Phosphonate and phosphinate metabolism - Tumebacillus avium
KEGG pathway tum00440
Organism: Tumebacillus avium (Prokaryotes > Bacteria > Bacilli > Tumebacillus)
Projected from a reference pathway through KEGG orthologs, so not all of it need apply to this organism.
Class: Metabolism > Metabolism of other amino acids

[Reactions]
Phosphoenolpyruvate <=> 3-Phosphonopyruvate (R00661, EC 5.4.2.9). Catalysed by phosphoenolpyruvate phosphomutase: CBW65_17945.
2-Aminoethylphosphonate => Phosphonoacetaldehyde. 2-Aminoethylphosphonate + Pyruvate <=> Phosphonoacetaldehyde + L-Alanine (R04152, EC 2.6.1.37). Catalysed by 2-aminoethylphosphonate-pyruvate transaminase: CBW65_12685.
